A KEGG organism pathway
Organism: Ignicoccus islandicus (Prokaryotes > Archaea > Thermoproteota > Ignicoccus)
The steps and any description are KEGG's general ones. This genome's genes are matched to them by orthology.

## Genes
* EYM_05470: anthranilate synthase subunit I [K01657; EC 4.1.3.27]
* EYM_01845: anthranilate synthase subunit II [K01658; EC 4.1.3.27]
* EYM_06850: hypothetical protein [K01999]
* EYM_06160: hypothetical protein [K01999]
* EYM_07760: hypothetical protein [K01997]
* EYM_07755: ABC transporter permease [K01998]
* EYM_07750: branched-chain amino acid ABC transporter ATP-binding protein [K01995]
* EYM_07745: branched-chain amino acid ABC transporter ATP-binding protein [K01996]
* EYM_04755: AMP-dependent synthetase [K01897; EC 6.2.1.3]
* EYM_06745: hypothetical protein [K02035]
* EYM_06030: hypothetical protein [K02035]
* EYM_04825: peptide ABC transporter permease [K02033]
* EYM_04830: peptide transporter [K02034]
* EYM_06040: hypothetical protein [K02034]
* EYM_04835: peptide ABC transporter ATPase [K02031]
* EYM_05300: hypothetical protein [K14645; EC 3.4.21.-]
* EYM_00545: preprotein translocase subunit SecY [K03076]
* EYM_03385: signal recognition particle [K03110]
* EYM_05880: signal recognition particle [K03106; EC 3.6.5.4]

The pathway described above: Quorum sensing - Ignicoccus islandicus
KEGG pathway iis02024
Class: Cellular Processes > Cellular community - prokaryotes
